Organism: Anopheles quadriannulatus. Proteins placed by automatic annotation (unreviewed entries).

Member. Genes: AQUA016704 (A0A2C9H886)
  sphinganine + octadecanoyl-CoA = N-(octadecanoyl)-sphinganine + CoA + H(+) [RHEA:36547]
Member. Genes: AQUA017107 (A0A3F2Z244)
  N-(9Z-octadecenoyl)-sphing-4-enine + UDP-alpha-D-xylose = beta-D-xylosyl-(1<->1')-N-(9Z-octadecenoyl)-sphing-4-enine + UDP + H(+) [RHEA:70247]
  UDP-alpha-D-xylose + an N-acylsphing-4-enine = a beta-D-xylosyl-(1<->1')-N-acylsphing-4-enine + UDP + H(+) [RHEA:70243]
Other members. Genes: AQUA006704 (A0A182XA65)

Pathway: sphingolipid metabolism (lipid metabolism) in Anopheles quadriannulatus.
